Organism: Malus domestica
Source: MapMan bin assignment (PLAZA 5.0)

Genes assigned to this bin (2):
- MD16G1253100
- MD13G1245200

MapMan bin: Protein biosynthesis > ribosome biogenesis > large ribosomal subunit (LSU) > LSU proteome > component RPP3
Identifier: 17.1.2.1.48
Parent bin: Protein biosynthesis > ribosome biogenesis > large ribosomal subunit (LSU) > LSU proteome
